Menaquinone biosynthesis in Edaphobacter aggregans

Class: Quinol/quinone metabolism. Proteins placed by automatic annotation (unreviewed entries).

Sub-pathway: menaquinol from 1,4-dihydroxy-2-naphthoate
Step 2 of 2: demethylmenaquinone methyltransferase (EC 2.1.1.163). Genes: menG (EDE15_1493, A0A3R9Q8T0)
  a 2-demethylmenaquinol + S-adenosyl-L-methionine = a menaquinol + S-adenosyl-L-homocysteine + H(+) [RHEA:42640]

Not placed at a step:
Member: aminodeoxyfutalosine synthase (EC 2.5.1.120). Genes: mqnE (EDE15_0601, A0A428ME43)
  3-[(1-carboxyvinyl)-oxy]benzoate + S-adenosyl-L-methionine + H2O = 6-amino-6-deoxyfutalosine + hydrogencarbonate + L-methionine + H(+) [RHEA:33075]
Member: cyclic dehypoxanthinyl futalosine synthase (EC 1.21.98.1). Genes: mqnC (EDE15_1711, A0A3R9Q942)
  dehypoxanthine futalosine + S-adenosyl-L-methionine = cyclic dehypoxanthinylfutalosinate + 5'-deoxyadenosine + L-methionine + H(+) [RHEA:33083]
Member: 5,8-dihydroxy-2-naphthoate synthase (EC 4.1.99.29). Genes: mqnD (EDE15_0285, A0A3R9QEE2)
  cyclic dehypoxanthinylfutalosinate = 1,4-dihydroxy-6-naphthoate + dihydroxyacetone [RHEA:33087]
Member: chorismate dehydratase (EC 4.2.1.151). Genes: mqnA (EDE15_3833, A0A3R9PUP0)
  chorismate = 3-[(1-carboxyvinyl)-oxy]benzoate + H2O [RHEA:40051]
Other members. Genes: EDE15_0856 (A0A428MER3)
